A KEGG organism pathway
Organism: Streptomyces hundungensis (Prokaryotes > Bacteria > Actinomycetota > Streptomyces)
Genes are placed on KEGG's reference pathway by orthology. The organism may not use every step.

[Reaction sequence 1]
Step 1: L-Glutamate => 4-Aminobutanoate. L-Glutamate <=> 4-Aminobutanoate + CO2 (R00261, EC 4.1.1.15). Catalysed by glutamate decarboxylase: gadB (DWB77_03504).
Step 2: 4-Aminobutanoate <=> Succinate semialdehyde. 4-Aminobutanoate + 2-Oxoglutarate <=> Succinate semialdehyde + L-Glutamate (R01648, EC 2.6.1.19). Catalysed by 4-aminobutyrate aminotransferase: argD_1 (DWB77_01637); 4-aminobutyrate aminotransferase / (S)-3-amino-2-methylpropionate transaminase / 5-aminovalerate transaminase: gabT (DWB77_02220).
Step 3: Succinate semialdehyde => Succinate. Succinate semialdehyde + NAD+ + H2O <=> Succinate + NADH + H+ (R00713, EC 1.2.1.16). Catalysed by succinate-semialdehyde dehydrogenase / glutarate-semialdehyde dehydrogenase: gabD2_1 (DWB77_00207), gabD2_2 (DWB77_03133), gabD1 (DWB77_06082). Alternatively: Succinate semialdehyde + NADP+ + H2O <=> Succinate + NADPH + H+ (R00714, EC 1.2.1.16, 1.2.1.79). Catalysed by succinate-semialdehyde dehydrogenase / glutarate-semialdehyde dehydrogenase: gabD2_1, gabD2_2, gabD1.

[Further reactions]
* L-Glutamate <=> Ammonia + 2-Oxoglutarate. L-Glutamate + NAD+ + H2O <=> 2-Oxoglutarate + Ammonia + NADH + H+ (R00243, EC 1.4.1.2). Catalysed by glutamate dehydrogenase: gdhB (DWB77_04686).
* L-Glutamate <=> Ammonia + 2-Oxoglutarate. L-Glutamate + NADP+ + H2O <=> 2-Oxoglutarate + Ammonia + NADPH + H+ (R00248, EC 1.4.1.13). Catalysed by glutamate synthase (NADPH) large chain: gltB (DWB77_05699); glutamate synthase (NADPH) small chain: gltD (DWB77_05700).
* L-Glutamine + 2-Oxoglutarate => L-Glutamate. 2 L-Glutamate + NADP+ <=> L-Glutamine + 2-Oxoglutarate + NADPH + H+ (R00114, EC 1.4.1.13). Catalysed by glutamate synthase (NADPH) large chain: gltB; glutamate synthase (NADPH) small chain: gltD.
* L-Glutamate => L-Glutamine. ATP + L-Glutamate + Ammonia <=> ADP + Orthophosphate + L-Glutamine (R00253, EC 6.3.1.2). Catalysed by glutamine synthetase: glnA_1 (DWB77_05454), glnII (DWB77_05505), glnA_2 (DWB77_05526), ipuC (DWB77_06141), glnA_3 (DWB77_06289).
* L-Glutamine => Ammonia + L-Glutamate. L-Glutamine + H2O <=> L-Glutamate + Ammonia (R00256, EC 3.5.1.2, 6.3.5.5). Catalysed by glutaminase: glsA (DWB77_06960); carbamoyl-phosphate synthase large subunit: DWB77_00041, carB (DWB77_06274); carbamoyl-phosphate synthase small subunit: carA (DWB77_06273); phosphoribosylformylglycinamidine synthase subunit PurQ / glutaminase: purQ (DWB77_03738).
* L-Glutamine => Carbamoyl phosphate. 2 ATP + L-Glutamine + HCO3- + H2O <=> 2 ADP + Orthophosphate + L-Glutamate + Carbamoyl phosphate (R00575, EC 6.3.5.5). Catalysed by carbamoyl-phosphate synthase large subunit: DWB77_00041, carB; carbamoyl-phosphate synthase small subunit: carA.
* L-Glutamine => D-Glucosamine 6-phosphate. L-Glutamine + D-Fructose 6-phosphate <=> L-Glutamate + D-Glucosamine 6-phosphate (R00768, EC 2.6.1.16). Catalysed by glutamine---fructose-6-phosphate transaminase (isomerizing): DWB77_01451, glmS_2 (DWB77_03181), glmS_3 (DWB77_04903).
* L-Glutamine => 5-Phosphoribosylamine. 5-Phosphoribosylamine + Diphosphate + L-Glutamate <=> L-Glutamine + 5-Phospho-alpha-D-ribose 1-diphosphate + H2O (R01072, EC 2.4.2.14). Catalysed by amidophosphoribosyltransferase: purF (DWB77_03734).
* (S)-1-Pyrroline-5-carboxylate <=> L-Glutamate. (S)-1-Pyrroline-5-carboxylate + NAD+ + 2 H2O <=> L-Glutamate + NADH + H+ (R00707, EC 1.2.1.88). Catalysed by 1-pyrroline-5-carboxylate dehydrogenase: rocA (DWB77_02379).
* (S)-1-Pyrroline-5-carboxylate <=> L-Glutamate. (S)-1-Pyrroline-5-carboxylate + NADP+ + 2 H2O <=> L-Glutamate + NADPH + H+ (R00708, EC 1.2.1.88). Catalysed by 1-pyrroline-5-carboxylate dehydrogenase: rocA.
* L-Alanine <=> Pyruvate. L-Alanine + 2-Oxoglutarate <=> Pyruvate + L-Glutamate (R00258, EC 2.6.1.2). Catalysed by alanine-synthesizing transaminase: aspC_2 (DWB77_02955).
* Pyruvate => L-Alanine. L-Alanine + NAD+ + H2O <=> Pyruvate + Ammonia + NADH + H+ (R00396, EC 1.4.1.1). Catalysed by alanine dehydrogenase: ald_2 (DWB77_05956).
* L-Aspartate <=> Oxaloacetate. L-Aspartate + 2-Oxoglutarate <=> Oxaloacetate + L-Glutamate (R00355, EC 2.6.1.1). Catalysed by aspartate aminotransferase: DWB77_03240, aspC_4 (DWB77_06817).
* L-Aspartate => Oxaloacetate. L-Aspartate + H2O + Oxygen <=> Oxaloacetate + Ammonia + Hydrogen peroxide (R00357, EC 1.4.3.16). Catalysed by L-aspartate oxidase: nadB (DWB77_03467).
* L-Aspartate <=> L-Asparagine. ATP + L-Aspartate + L-Glutamine + H2O <=> AMP + Diphosphate + L-Asparagine + L-Glutamate (R00578, EC 6.3.5.4). Catalysed by asparagine synthase (glutamine-hydrolysing): asnB (DWB77_00752), asnO_2 (DWB77_00782), asnO_3 (DWB77_01766), asnH (DWB77_01921).
* L-Aspartate => N6-(1,2-Dicarboxyethyl)-AMP. GTP + IMP + L-Aspartate <=> GDP + Orthophosphate + N6-(1,2-Dicarboxyethyl)-AMP (R01135, EC 6.3.4.4). Catalysed by adenylosuccinate synthase: purA (DWB77_04149).
* N6-(1,2-Dicarboxyethyl)-AMP => Fumarate. N6-(1,2-Dicarboxyethyl)-AMP <=> Fumarate + AMP (R01083, EC 4.3.2.2). Catalysed by adenylosuccinate lyase: purB (DWB77_06461).
* L-Aspartate => N-Carbamoyl-L-aspartate. Carbamoyl phosphate + L-Aspartate <=> Orthophosphate + N-Carbamoyl-L-aspartate (R01397, EC 2.1.3.2). Catalysed by aspartate carbamoyltransferase catalytic subunit: pyrB (DWB77_06270).
* L-Aspartate => N-(L-Arginino)succinate. ATP + L-Citrulline + L-Aspartate <=> AMP + Diphosphate + N-(L-Arginino)succinate (R01954, EC 6.3.4.5). Catalysed by argininosuccinate synthase: argG (DWB77_01504).
* N-(L-Arginino)succinate => Fumarate. N-(L-Arginino)succinate <=> Fumarate + L-Arginine (R01086, EC 4.3.2.1). Catalysed by argininosuccinate lyase: argH (DWB77_06177).

Name of this pathway: Alanine, aspartate and glutamate metabolism - Streptomyces hundungensis
KEGG pathway shun00250
Class: Metabolism > Amino acid metabolism

[Modules complete in this genome]
* GABA (gamma-Aminobutyrate) shunt (M00027)
